Lipid IV(A) biosynthesis in Silvimonas terrae

Class: Glycolipid biosynthesis. Proteins placed by automatic annotation (unreviewed entries).

Sub-pathway: lipid IV(A) from (3R)-3-hydroxytetradecanoyl-[acyl-carrier-protein] and UDP-N-acetyl-alpha-D-glucosamine
Step 1 of 6: acyl-[acyl-carrier-protein]--UDP-N-acetylglucosamine O-acyltransferase (EC 2.3.1.129). Genes: lpxA (HNQ50_000760, A0A840RCG7)
  a (3R)-hydroxyacyl-[ACP] + UDP-N-acetyl-alpha-D-glucosamine = a UDP-3-O-[(3R)-3-hydroxyacyl]-N-acetyl-alpha-D-glucosamine + holo-[ACP] [RHEA:67812]
Step 2 of 6: UDP-3-O-acyl-N-acetylglucosamine deacetylase (EC 3.5.1.108). Genes: lpxC (HNQ50_002959, A0A840RI75)
  a UDP-3-O-[(3R)-3-hydroxyacyl]-N-acetyl-alpha-D-glucosamine + H2O = a UDP-3-O-[(3R)-3-hydroxyacyl]-alpha-D-glucosamine + acetate [RHEA:67816]
Step 4 of 6: UDP-2,3-diacylglucosamine diphosphatase (EC 3.6.1.54). Genes: lpxH (HNQ50_001944, A0A840RG69)
  UDP-2-N,3-O-bis[(3R)-3-hydroxytetradecanoyl]-alpha-D-glucosamine + H2O = 2-N,3-O-bis[(3R)-3-hydroxytetradecanoyl]-alpha-D-glucosaminyl 1-phosphate + UMP + 2 H(+) [RHEA:25213]
Step 6 of 6: tetraacyldisaccharide 4'-kinase (EC 2.7.1.130). Genes: lpxK (HNQ50_001827, A0A840REU5)
  a lipid A disaccharide + ATP = a lipid IVA + ADP + H(+) [RHEA:67840]
